Pathway: Biosynthesis of various other secondary metabolites - Streptomyces xanthophaeus
KEGG pathway sxt00997
Organism: Streptomyces xanthophaeus (Prokaryotes > Bacteria > Actinomycetota > Streptomyces)
The steps and any description are KEGG's general ones. This genome's genes are matched to them by orthology.
Class: Metabolism > Biosynthesis of other secondary metabolites

[Reactions]
- Cyclooctat-9-ene-5,7-diol => Cyclooctatin. Cyclooctat-9-ene-5,7-diol + Reduced acceptor + Oxygen <=> Cyclooctatin + Acceptor + H2O (R12178, EC 1.14.99.62). Catalysed by cyclooctatin synthase: ptlI (KPP03845_200298).
- O-Phospho-L-serine => N-[(2S)-2-Amino-2-carboxyethyl]-L-glutamate. O-Phospho-L-serine + L-Glutamate <=> N-[(2S)-2-Amino-2-carboxyethyl]-L-glutamate + Orthophosphate (R11705, EC 2.5.1.140). Catalysed by N-(2-amino-2-carboxyethyl)-L-glutamate synthase: sbnA_2 (KPP03845_102819).
